Pathway: Folate transport and metabolism - Thermocrinis albus
KEGG pathway tal04981
Organism: Thermocrinis albus (Prokaryotes > Bacteria > Aquificota > Thermocrinis)
Derived from the reference map by orthology, which does not show that the pathway is active here.
Class: Organismal Systems > Digestive system

[Genes]
* Thal_0219: 5-formyltetrahydrofolate cyclo-ligase [K01934; EC 6.3.3.2]
* Thal_0446: Glycine hydroxymethyltransferase [K00600; EC 2.1.2.1]
